anthocyanidin modification (Arabidopsis)

Organism: Oryza punctata
Source: OpunctataCyc enzyme list, placed on PMN pathways by enzyme name (computationally predicted pathway/genome database)

Identifier: PWY-7450
Synonyms: Arabidopsis anthocyanin A11 biosynthesis
Pathway class: Anthocyanin Biosynthesis
Linked pathways: cyanidin -> anthocyanin biosynthesis
Evidence in the reference record: experimental
References: PMID 20035037, 11830144, 15807784, 21899608, 17425720, 17292360, 17600138, 23298714

Summary (from the reference record of this pathway):
The phenylpropanoid biosynthesis (see phenylpropanoid biosynthesis, initial reactions, phenylpropanoid biosynthesis) generates a multitude of compounds involved in structural integrity, plant defense and interactions with the biotic and abiotic environment [PMID 20035037]. It is also the gateway to a number of phenylpropanoid derivatives, for instance flavonoids which fulfill important roles in the reproduction and survival of plants. The model plant Arabidopsis thaliana represents the most thoroughly researched plant in terms of elucidating the biosynthetic routes, enzymes, encoding genes and regulatory aspects of the diverse compound classes originating from the basic phenylpropanoids. Descendants of this compounds, e.g. simple anthocyanins are often further modified by sequential hydroxylation, methylation, glucosylation and acylation which often results in complex anthocyanin structures such as the main anthocyanin found in Arabidopsis, i.e. -O-(2 [PMID 11830144]. Such modifications are discussed as metabolic events which may alter light-absorption properties, stabilize pigments, effect water solubility, lower enzymatic degradation and enhance their bioavailability in diet. The pathway depicted above describes the biosynthetic route of this compound also referred to as A11 according to the classification of [PMID 15807784]. Although the various steps leading to A11 have been enzymatically characterized and the reaction sequence is supported by experimental data certain modifications may still occur in a different order, for instance the xylosylation [PMID 21899608] or early acylation [PMID 17425720] of cyanidin-3-O-β-D-glucoside which is illustrated by the fork in the pathway which eventually merges into the formation of -O-xylosyl) 6. Nevertheless, in general the biosynthetic route to A11 is thought to proceed in a defined order rather than in a network of reactions [PMID 17425720]. Oftentimes enzymes catalyzing modification steps in secondary metabolism are characterized by broad substrate specificity and may not be identifiable through sequence homology which requires variegated approaches including transcriptomics and metabolomics analyses [PMID 17425720, 15807784, 17292360, 15908604]. The xylosylation at C-2" and the coumaryolation at C-6" appear to be the first modifications of cyanidin-3-O-β-D-glucoside because cyanidin 3,5-di-O-β-D-glucoside is not a suitable acceptor for the corresponding cyanidin 2"-xylosyltransferase [PMID 21899608] and cyanidin 6"-coumaroyltransferase [PMID 17425720]. Following the 5-O-glucosylation of -O-xylosyl) 6 [PMID 15807784] malonysation of the 5-Oglucose moiety is next because the cyanidin 5-O-glucoside 6"-O-malonyltransferase (5MaT) does not accept more advanced modified cyanide where the coumaroyl group has been further glucosylated [PMID 17292360]. In vivo experiments with Arabidopsis mutants with a knocked out serine carboxypeptidase-like (SCPL) enzyme that catalyzes sinapoylation indicate that this is the second to last step in the A11 formation [PMID 17600138] which biosynthesis is finalized by an acylglucose dependent anthocyanin glucosyltransferase [PMID 23298714].

Reactions in order:
1. cyanidin + UDP-α-D-glucose => cyanidin-3-O-β-D-glucoside + UDP + H+ (EC 2.4.1.115; RXN1F-775)
   no enzyme is linked to this step in the database
2. cyanidin-3-O-β-D-glucoside + UDP-α-D-xylose => cyanidin 3-O-β-D-sambubioside + UDP + H+ (EC 2.4.2.51; RXN-15326)
   no enzyme is linked to this step in the database
3. cyanidin 3-O-β-D-sambubioside + (E)-4-coumaroyl-CoA + H+ => cyanidin 3-O-β-D-(p-coumaroyl)-sambubioside + coenzyme A (EC 2.3.1; RXN-15329)
   enzyme: cyanidin 3-O-sambubioside 6''-O-p-coumaroyltransferase, encoded by OPUNC02G14970, OPUNC03G12340
4. cyanidin-3-O-β-D-glucoside + (E)-4-coumaroyl-CoA => cyanidin 3-O-β-D-p-coumaroylglucoside + coenzyme A (EC 2.3.1; RXN-15327)
   enzyme: cyanidin 3-O-glucoside 6''-O-p-coumaroyltransferase, encoded by OPUNC02G14970, OPUNC03G12340
   follows step 1
5. cyanidin 3-O-β-D-p-coumaroylglucoside + UDP-α-D-xylose => cyanidin 3-O-β-D-(p-coumaroyl)-sambubioside + UDP (EC 2.4.2; RXN-15328)
   no enzyme is linked to this step in the database
6. cyanidin 3-O-β-D-(p-coumaroyl)-sambubioside + UDP-α-D-glucose => cyanidin 3-O-[2"-O-(xylosyl)-6"-O-(p-coumaroyl) glucoside] 5-O-glucoside + UDP (EC 2.4.1; RXN-15330)
   no enzyme is linked to this step in the database
   follows step 3
7. cyanidin 3-O-[2"-O-(xylosyl)-6"-O-(p-coumaroyl) glucoside] 5-O-glucoside + malonyl-CoA + H+ => cyanidin 3-O-[2"-O-(xylosyl)-6"-O-(p-coumaroyl) glucoside] 5-O-malonylglucoside + coenzyme A (EC 2.3.1; RXN-15331)
   no enzyme is linked to this step in the database
8. cyanidin 3-O-[2"-O-(xylosyl)-6"-O-(p-coumaroyl) glucoside] 5-O-malonylglucoside + 1-O-sinapoyl-β-D-glucose => cyanidin 3-O-[2"-O-(2"'-O-(sinapoyl) xylosyl) 6"-O-(p-coumaroyl) glucoside] 5-O-[6""-O-(malonyl) glucoside + D-glucopyranose (EC 2.3.1; RXN-15332)
   no enzyme is linked to this step in the database
9. cyanidin 3-O-[2"-O-(2"'-O-(sinapoyl) xylosyl) 6"-O-(p-coumaroyl) glucoside] 5-O-[6""-O-(malonyl) glucoside + 1-O-sinapoyl-β-D-glucose => cyanidin 3-O-[2"-O-(2"'-O-(sinapoyl) xylosyl) 6"-O-(p-O-(glucosyl)-p-coumaroyl) glucoside] 5-O-[6""-O-(malonyl) glucoside + sinapate + H+ (EC 2.4.1; RXN-15333)
   no enzyme is linked to this step in the database

Genes (2): OPUNC02G14970, OPUNC03G12340
